One subsystem of AGORA2 Enterobacter cloacae GGT036, a genome-scale metabolic model of Enterobacter cloacae GGT036, version 2.01: 394 reactions (part 1 of 2).

reaction | equation | compartment | EC | gene rule | PMID
(S)-propane-1,2-diol diffusion extracellular to periplasm | (S)-propane-1,2-diol [extracellular space] <-> (S)-propane-1,2-diol [periplasm] | several | - | - | -
S-Propane-1,2-diol facilitated transport, periplasmatic | (S)-propane-1,2-diol [periplasm] <-> (S)-propane-1,2-diol [cytosol] | several | - | - | -
1,5-Diaminopentane diffusion extracellular to periplasm | 1,5-Diaminopentane [extracellular space] <-> 1,5-Diaminopentane [periplasm] | several | - | - | -
1,5-Diaminopentane (cadaverine) export, periplasmatic | 1,5-Diaminopentane [cytosol] -> 1,5-Diaminopentane [periplasm] | several | - | - | -
meso-2,6-Diaminoheptanedioate diffusion extracellular to periplasm | meso-2,6-Diaminoheptanedioate [extracellular space] <-> meso-2,6-Diaminoheptanedioate [periplasm] | several | - | - | -
meso-2,6-Diaminoheptanedioate transport via proton symport, reversible, periplasmatic | meso-2,6-Diaminoheptanedioate [periplasm] + H+ [periplasm] <-> meso-2,6-Diaminoheptanedioate [cytosol] + H+ [cytosol] | several | - | - | -
2-Dehydro-3-deoxy-D-gluconate diffusion extracellular to periplasm | 2-Dehydro-3-deoxy-D-gluconate [extracellular space] <-> 2-Dehydro-3-deoxy-D-gluconate [periplasm] | several | - | - | -
2-dehydro-3-deoxy-D-gluconate transport via proton symport, reversible, periplasmatic | 2-Dehydro-3-deoxy-D-gluconate [periplasm] + H+ [periplasm] <-> 2-Dehydro-3-deoxy-D-gluconate [cytosol] + H+ [cytosol] | several | - | - | -
(3,4-dihydroxyphenyl)acetate diffusion extracellular to periplasm | (3,4-dihydroxyphenyl)acetate [extracellular space] <-> (3,4-dihydroxyphenyl)acetate [periplasm] | several | - | - | -
(3,4-dihydroxyphenyl)acetate transport in via proton symport reversible, periplasmatic | (3,4-dihydroxyphenyl)acetate [periplasm] + H+ [periplasm] <-> (3,4-dihydroxyphenyl)acetate [cytosol] + H+ [cytosol] | several | - | - | -
3-Hydroxyphenylacetate diffusion extracellular to periplasm | 3-Hydroxyphenylacetate [extracellular space] <-> 3-Hydroxyphenylacetate [periplasm] | several | - | - | -
3-Hydroxyphenylacetate transport in via proton symport reversible, periplasmatic | 3-Hydroxyphenylacetate [periplasm] + H+ [periplasm] <-> 3-Hydroxyphenylacetate [cytosol] + H+ [cytosol] | several | - | - | -
4-Aminobenzoate diffusion extracellular to periplasm | 4-Aminobenzoate [extracellular space] <-> 4-Aminobenzoate [periplasm] | several | - | - | -
acetaldehyde diffusion extracellular to periplasm | Acetaldehyde [extracellular space] <-> Acetaldehyde [periplasm] | several | - | - | -
Acetaldehyde Reversible Transport, periplasmatic | Acetaldehyde [periplasm] <-> Acetaldehyde [cytosol] | several | - | - | -
N-acetyl-D-glucosamine diffusion extracellular to periplasm | N-acetyl-D-glucosamine [extracellular space] <-> N-acetyl-D-glucosamine [periplasm] | several | - | - | -
N-acetylglucosamine transport via proton symport irreversible, periplasmatic | N-acetyl-D-glucosamine [periplasm] + H+ [periplasm] -> N-acetyl-D-glucosamine [cytosol] + H+ [cytosol] | several | - | - | -
N-Acetyl-D-glucosamine transport via PEP:Pyr PTS, periplasmatic | N-acetyl-D-glucosamine [periplasm] + Phosphoenolpyruvate [cytosol] -> N-acetyl-D-glucosamine 6-phosphate(2-) [cytosol] + Pyruvate [cytosol] | several | - | - | -
(R)-Acetoin diffusion extracellular to periplasm | (R)-Acetoin [extracellular space] <-> (R)-Acetoin [periplasm] | several | - | - | -
R acetoin diffusion, periplasmatic | (R)-Acetoin [periplasm] <-> (R)-Acetoin [cytosol] | several | - | - | -
acetate diffusion extracellular to periplasm | Acetate [extracellular space] <-> Acetate [periplasm] | several | - | - | -
acetate transporter, periplasmatic | Acetate [periplasm] <-> Acetate [cytosol] | several | - | - | -
Adenosine diffusion extracellular to periplasm | Adenosine [extracellular space] <-> Adenosine [periplasm] | several | - | - | -
Adenosine Transport Cnt3, periplasmatic | Adenosine [periplasm] + H+ [periplasm] <-> Adenosine [cytosol] + H+ [cytosol] | several | - | - | -
Adenosylcobalamin diffusion extracellular to periplasm | Adenosylcobalamin [extracellular space] <-> Adenosylcobalamin [periplasm] | several | - | - | -
Adenosylcobalamin transport via ABC system, periplasmatic | Adenosylcobalamin [periplasm] + ATP [cytosol] + H2O [cytosol] -> Adenosylcobalamin [cytosol] + ADP [cytosol] + H+ [cytosol] + phosphate [cytosol] | several | - | - | -
2-Oxoglutarate diffusion extracellular to periplasm | 2-Oxoglutarate [extracellular space] <-> 2-Oxoglutarate [periplasm] | several | - | - | -
2-oxoglutarate reversible transport via symport, periplasmatic | 2-Oxoglutarate [periplasm] + H+ [periplasm] <-> 2-Oxoglutarate [cytosol] + H+ [cytosol] | several | - | - | -
L-alanyl-L-aspartate diffusion extracellular to periplasm | L-alanyl-L-aspartate [extracellular space] <-> L-alanyl-L-aspartate [periplasm] | several | - | - | -
L-alanyl-L-aspartate transport via ABC system, periplasmatic | L-alanyl-L-aspartate [periplasm] + ATP [cytosol] + H2O [cytosol] -> ADP [cytosol] + L-alanyl-L-aspartate [cytosol] + H+ [cytosol] + phosphate [cytosol] | several | - | - | -
L-alanyl-L-glutamine diffusion extracellular to periplasm | L-alanyl-L-glutamine [extracellular space] <-> L-alanyl-L-glutamine [periplasm] | several | - | - | -
L-alanyl-L-glutamine transport via ABC system, periplasmatic | L-alanyl-L-glutamine [periplasm] + ATP [cytosol] + H2O [cytosol] -> ADP [cytosol] + L-alanyl-L-glutamine [cytosol] + H+ [cytosol] + phosphate [cytosol] | several | - | - | -
L-alanyl-L-glutamate diffusion extracellular to periplasm | L-alanyl-L-glutamate [extracellular space] <-> L-alanyl-L-glutamate [periplasm] | several | - | - | -
L-alanyl-L-glutamate transport via ABC system, periplasmatic | L-alanyl-L-glutamate [periplasm] + ATP [cytosol] + H2O [cytosol] -> ADP [cytosol] + L-alanyl-L-glutamate [cytosol] + H+ [cytosol] + phosphate [cytosol] | several | - | - | -
L-alanylglycine diffusion extracellular to periplasm | L-alanylglycine [extracellular space] <-> L-alanylglycine [periplasm] | several | - | - | -
L-alanylglycine transport via ABC system, periplasmatic | L-alanylglycine [periplasm] + ATP [cytosol] + H2O [cytosol] -> ADP [cytosol] + L-alanylglycine [cytosol] + H+ [cytosol] + phosphate [cytosol] | several | - | - | -
L-alanyl-L-histidine diffusion extracellular to periplasm | L-alanyl-L-histidine [extracellular space] <-> L-alanyl-L-histidine [periplasm] | several | - | - | -
L-alanyl-L-histidine transport via ABC system, periplasmatic | L-alanyl-L-histidine [periplasm] + ATP [cytosol] + H2O [cytosol] -> ADP [cytosol] + L-alanyl-L-histidine [cytosol] + H+ [cytosol] + phosphate [cytosol] | several | - | - | -
L-alanyl-L-leucine diffusion extracellular to periplasm | L-alanyl-L-leucine [extracellular space] <-> L-alanyl-L-leucine [periplasm] | several | - | - | -
L-alanyl-L-leucine transport via ABC system, periplasmatic | L-alanyl-L-leucine [periplasm] + ATP [cytosol] + H2O [cytosol] -> ADP [cytosol] + L-alanyl-L-leucine [cytosol] + H+ [cytosol] + phosphate [cytosol] | several | - | - | -
L-alanyl-L-threonine diffusion extracellular to periplasm | L-alanyl-L-threonine [extracellular space] <-> L-alanyl-L-threonine [periplasm] | several | - | - | -
L-alanyl-L-threonine transport via ABC system, periplasmatic | L-alanyl-L-threonine [periplasm] + ATP [cytosol] + H2O [cytosol] -> ADP [cytosol] + L-alanyl-L-threonine [cytosol] + H+ [cytosol] + phosphate [cytosol] | several | - | - | -
D-alanine diffusion extracellular to periplasm | D-alanine [extracellular space] <-> D-alanine [periplasm] | several | - | - | -
D-Alanine Transport via Proton Symport, periplasmatic | D-alanine [periplasm] + H+ [periplasm] <-> D-alanine [cytosol] + H+ [cytosol] | several | - | - | -
L-alanine diffusion extracellular to periplasm | L-alanine [extracellular space] <-> L-alanine [periplasm] | several | - | - | -
L-alanine transport in via proton symport, periplasmatic | L-alanine [periplasm] + H+ [periplasm] -> L-alanine [cytosol] + H+ [cytosol] | several | - | - | -
Alanine-Sodium symporter, periplasmatic | L-alanine [periplasm] + Sodium [periplasm] <-> L-alanine [cytosol] + Sodium [cytosol] | several | - | - | -
Allantoin diffusion extracellular to periplasm | Allantoin [extracellular space] <-> Allantoin [periplasm] | several | - | - | -
Allatoin transport in via proton symport, periplasmatic | Allantoin [periplasm] + H+ [periplasm] <-> Allantoin [cytosol] + H+ [cytosol] | several | - | - | -
L-arabinose diffusion extracellular to periplasm | L-arabinose [extracellular space] <-> L-arabinose [periplasm] | several | - | - | -
L-arabinose transport via ABC system, periplasmatic | L-arabinose [periplasm] + ATP [cytosol] + H2O [cytosol] -> ADP [cytosol] + L-arabinose [cytosol] + H+ [cytosol] + phosphate [cytosol] | several | 3.6.3.17 | - | -
Arbutin diffusion extracellular to periplasm | Arbutin [extracellular space] <-> Arbutin [periplasm] | several | - | - | -
arbutin transport via PEP:Pyr PTS, periplasmatic | Arbutin [periplasm] + Phosphoenolpyruvate [cytosol] -> Arbutin 6-phosphate [cytosol] + Pyruvate [cytosol] | several | - | - | -
L-arginine diffusion extracellular to periplasm | L-arginine [extracellular space] <-> L-arginine [periplasm] | several | - | - | -
L-arginine transport via ABC system, periplasmatic | L-arginine [periplasm] + ATP [cytosol] + H2O [cytosol] -> ADP [cytosol] + L-arginine [cytosol] + H+ [cytosol] + phosphate [cytosol] | several | 3.6.3.21 | - | -
Y+Lat2 Utilized Transport, periplasmatic | L-arginine [periplasm] + Ornithine [cytosol] <-> L-arginine [cytosol] + Ornithine [periplasm] | several | - | - | -
ornithine transport via ABC system, periplasmatic | ATP [cytosol] + H2O [cytosol] + Ornithine [periplasm] -> ADP [cytosol] + H+ [cytosol] + Ornithine [cytosol] + phosphate [cytosol] | several | 3.6.3.21 | - | -
putrescine/ornithine antiporter, periplasmatic | Ornithine [cytosol] + Putrescine [periplasm] <-> Ornithine [periplasm] + Putrescine [cytosol] | several | - | - | -
Ornithine diffusion extracellular to periplasm | Ornithine [extracellular space] <-> Ornithine [periplasm] | several | - | - | -
putrescine excretion (cytosol to extracellular), periplasmatic | Putrescine [cytosol] -> Putrescine [periplasm] | several | - | - | -
Putrescine-ABC transport, periplasmatic | ATP [cytosol] + H2O [cytosol] + Putrescine [periplasm] -> ADP [cytosol] + H+ [cytosol] + phosphate [cytosol] + Putrescine [cytosol] | several | 3.6.3.31 | - | -
putrescine transport in via proton symport, periplasmatic | H+ [periplasm] + Putrescine [periplasm] -> H+ [cytosol] + Putrescine [cytosol] | several | - | - | -
Putrescine diffusion extracellular to periplasm | Putrescine [extracellular space] <-> Putrescine [periplasm] | several | - | - | -
L-asparagine diffusion extracellular to periplasm | L-asparagine [extracellular space] <-> L-asparagine [periplasm] | several | - | - | -
L-asparagine reversible transport via proton symport, periplasmatic | L-asparagine [periplasm] + H+ [periplasm] <-> L-asparagine [cytosol] + H+ [cytosol] | several | - | - | -
arsenite diffusion extracellular to periplasm | arsenite [extracellular space] <-> arsenite [periplasm] | several | - | - | -
arsenite transport via diffusion, periplasmatic | arsenite [periplasm] <-> arsenite [cytosol] | several | - | - | -
arsenate diffusion extracellular to periplasm | arsenate [extracellular space] <-> arsenate [periplasm] | several | - | - | -
Arsenate transport via permease, periplasmatic | arsenate [periplasm] <-> arsenate [cytosol] | several | - | - | -
L-aspartate diffusion extracellular to periplasm | L-aspartate [extracellular space] <-> L-aspartate [periplasm] | several | - | - | -
L-aspartate transport via ABC system, periplasmatic | L-aspartate [periplasm] + ATP [cytosol] + H2O [cytosol] -> ADP [cytosol] + L-aspartate [cytosol] + H+ [cytosol] + phosphate [cytosol] | several | 3.6.3.21 | - | -
Aspartate transport via proton symport (2 H) irreversible, periplasmatic | L-aspartate [periplasm] + 2 H+ [periplasm] -> L-aspartate [cytosol] + 2 H+ [cytosol] | several | - | - | -
L-asparate transport via proton symport (3 H), periplasmatic | L-aspartate [periplasm] + 3 H+ [periplasm] -> L-aspartate [cytosol] + 3 H+ [cytosol] | several | - | - | -
L-aspartate transport in via proton symport, periplasmatic | L-aspartate [periplasm] + H+ [periplasm] -> L-aspartate [cytosol] + H+ [cytosol] | several | - | - | -
(R)-3-hydroxybutyrate diffusion extracellular to periplasm | (R)-3-hydroxybutyrate [extracellular space] <-> (R)-3-hydroxybutyrate [periplasm] | several | - | - | -
Transport of (R)-3-hydroxybutanoate [extraorganism-cytosol](passive), periplasmatic | (R)-3-hydroxybutyrate [periplasm] <-> (R)-3-hydroxybutyrate [cytosol] | several | - | - | -
R 2 3 Butanediol diffusion extracellular to periplasm | R R 2 3 Butanediol [extracellular space] <-> R R 2 3 Butanediol [periplasm] | several | - | - | -
R R butanediol transport inout via diffusion reversible, periplasmatic | R R 2 3 Butanediol [cytosol] <-> R R 2 3 Butanediol [periplasm] | several | - | - | -
butanesulfonate diffusion extracellular to periplasm | butanesulfonate [extracellular space] <-> butanesulfonate [periplasm] | several | - | - | -
butanesulfonate transport via ABC system, periplasmatic | ATP [cytosol] + butanesulfonate [periplasm] + H2O [cytosol] -> ADP [cytosol] + butanesulfonate [cytosol] + H+ [cytosol] + phosphate [cytosol] | several | - | - | -
Benzamide transport via proton symport, periplasm | Benzamide [periplasm] + H+ [periplasm] <-> Benzamide [cytosol] + H+ [cytosol] | several | - | - | -
beta-glucuronidase reaction product export Benzoate, periplasmatic | benzoate [cytosol] -> benzoate [periplasm] | several | - | - | -
benzoate diffusion extracellular to periplasm | benzoate [extracellular space] <-> benzoate [periplasm] | several | - | - | -
calcium(2+) diffusion extracellular to periplasm | calcium(2+) [extracellular space] <-> calcium(2+) [periplasm] | several | 3.6.3.8 | - | -
Calcium transport via proton antiport, irreversible, periplasmatic | calcium(2+) [periplasm] + H+ [cytosol] -> calcium(2+) [cytosol] + H+ [periplasm] | several | - | - | -
Cob(I)alamin diffusion extracellular to periplasm | Cob(I)alamin [extracellular space] <-> Cob(I)alamin [periplasm] | several | - | - | -
Cob(1)alamin transport via ABC system, periplasmatic | ATP [cytosol] + Cob(I)alamin [periplasm] + H2O [cytosol] -> ADP [cytosol] + Cob(I)alamin [cytosol] + H+ [cytosol] + phosphate [cytosol] | several | 3.6.3.33 | - | -
Cob(II)alamin diffusion extracellular to periplasm | Cob(II)alamin [extracellular space] <-> Cob(II)alamin [periplasm] | several | - | - | -
Cob(II)alamin transport via ABC system, periplasmatic | ATP [cytosol] + Cob(II)alamin [periplasm] + H2O [cytosol] -> ADP [cytosol] + Cob(II)alamin [cytosol] + H+ [cytosol] + phosphate [cytosol] | several | - | - | -
cadmium transport out via ABC system, periplasmatic | ATP [cytosol] + Cadmium [cytosol] + H2O [cytosol] -> ADP [cytosol] + Cadmium [periplasm] + H+ [cytosol] + phosphate [cytosol] | several | - | - | -
Cadmium diffusion extracellular to periplasm | Cadmium [extracellular space] <-> Cadmium [periplasm] | several | - | - | -
cellobiose diffusion extracellular to periplasm | cellobiose [extracellular space] <-> cellobiose [periplasm] | several | - | - | -
cellobiose transport via PEPPyr PTS, periplasmatic | cellobiose [periplasm] + Phosphoenolpyruvate [cytosol] -> 6-Phospho-beta-D-glucosyl-(1,4)-D-glucose [cytosol] + Pyruvate [cytosol] | several | - | - | -
L-cysteinylglycine diffusion extracellular to periplasm | L-cysteinylglycine [extracellular space] <-> L-cysteinylglycine [periplasm] | several | - | - | -
L-cysteinylglycine transport via ABC system, periplasmatic | ATP [cytosol] + L-cysteinylglycine [periplasm] + H2O [cytosol] -> ADP [cytosol] + L-cysteinylglycine [cytosol] + H+ [cytosol] + phosphate [cytosol] | several | - | - | -
Choline diffusion extracellular to periplasm | Choline [extracellular space] <-> Choline [periplasm] | several | - | - | -
choline transport via proton symport, reversible, periplasmatic | Choline [periplasm] + H+ [periplasm] <-> Choline [cytosol] + H+ [cytosol] | several | - | - | -
Citrate diffusion extracellular to periplasm | Citrate [extracellular space] <-> Citrate [periplasm] | several | - | - | -
citrate transport in via proton symport, periplasmatic | Citrate [periplasm] + H+ [periplasm] -> Citrate [cytosol] + H+ [cytosol] | several | - | - | -
Citrate transport via succinate antiport, periplasmatic | Citrate [periplasm] + Succinate [cytosol] <-> Citrate [cytosol] + Succinate [periplasm] | several | - | - | -
succinate transport via proton symport (2 H), periplasmatic | 2 H+ [periplasm] + Succinate [periplasm] -> 2 H+ [cytosol] + Succinate [cytosol] | several | - | - | -
Succinate transport via diffusion, periplasmatic | Succinate [cytosol] <-> Succinate [periplasm] | several | - | - | -
Succintate transport via proton symport (3 H), periplasmatic | 3 H+ [periplasm] + Succinate [periplasm] -> 3 H+ [cytosol] + Succinate [cytosol] | several | - | - | -
Succinate diffusion extracellular to periplasm | Succinate [extracellular space] <-> Succinate [periplasm] | several | - | - | -
Chloride diffusion extracellular to periplasm | Chloride [extracellular space] <-> Chloride [periplasm] | several | - | - | -
Major Facilitator(MFS) TCDB:2.A.1.14.6, periplasmatic | Chloride [periplasm] <-> Chloride [cytosol] | several | - | - | -
carbon dioxide diffusion extracellular to periplasm | CO2 [extracellular space] <-> CO2 [periplasm] | several | - | - | -
CO2 Transporter via Diffusion, periplasmatic | CO2 [periplasm] <-> CO2 [cytosol] | several | - | - | -
Co2+ diffusion extracellular to periplasm | Co2+ [extracellular space] <-> Co2+ [periplasm] | several | - | - | -
cobalt transport in/out via permease (no H+), periplasmatic | Co2+ [cytosol] <-> Co2+ [periplasm] | several | - | - | -
cytosine diffusion extracellular to periplasm | cytosine [extracellular space] <-> cytosine [periplasm] | several | - | - | -
cytosine transport in via proton symport, periplasmatic | cytosine [periplasm] + H+ [periplasm] -> cytosine [cytosol] + H+ [cytosol] | several | - | - | -
Cu2+ diffusion extracellular to periplasm | Cu2+ [extracellular space] <-> Cu2+ [periplasm] | several | - | - | -
Copper transport via ABC system, periplasmatic | ATP [cytosol] + Cu2+ [periplasm] + H2O [cytosol] -> ADP [cytosol] + Cu2+ [cytosol] + H+ [cytosol] + phosphate [cytosol] | several | - | - | -
Copper export via ATPase, periplasmatic | ATP [cytosol] + Cu2+ [cytosol] + H2O [cytosol] -> ADP [cytosol] + Cu2+ [periplasm] + H+ [cytosol] + phosphate [cytosol] | several | - | - | -
Cytidine diffusion extracellular to periplasm | Cytidine [extracellular space] <-> Cytidine [periplasm] | several | - | - | -
Cytidine Transport in via Proton Symport, Reversible, periplasmatic | Cytidine [periplasm] + H+ [periplasm] <-> Cytidine [cytosol] + H+ [cytosol] | several | - | - | -
diacetyl transport out via proton antiport, periplasmatic | Diacetyl [cytosol] + H+ [periplasm] -> Diacetyl [periplasm] + H+ [cytosol] | several | - | - | -
Diacetyl diffusion extracellular to periplasm | Diacetyl [extracellular space] <-> Diacetyl [periplasm] | several | - | - | -
2-deoxyadenosine diffusion extracellular to periplasm | 2-deoxyadenosine [extracellular space] <-> 2-deoxyadenosine [periplasm] | several | - | - | -
deoxyadenosine transport in via proton symport reversible, periplasmatic | 2-deoxyadenosine [periplasm] + H+ [periplasm] <-> 2-deoxyadenosine [cytosol] + H+ [cytosol] | several | - | - | -
Deoxycytidine diffusion extracellular to periplasm | Deoxycytidine [extracellular space] <-> Deoxycytidine [periplasm] | several | - | - | -
deoxycytidine transport in via proton symport reversible, periplasmatic | Deoxycytidine [periplasm] + H+ [periplasm] <-> Deoxycytidine [cytosol] + H+ [cytosol] | several | - | - | -
Deoxyguanosine diffusion extracellular to periplasm | Deoxyguanosine [extracellular space] <-> Deoxyguanosine [periplasm] | several | - | - | -
deoxyguanosine transport in via proton symport, periplasmatic | Deoxyguanosine [periplasm] + H+ [periplasm] -> Deoxyguanosine [cytosol] + H+ [cytosol] | several | - | - | -
Deoxyinosine diffusion extracellular to periplasm | Deoxyinosine [extracellular space] <-> Deoxyinosine [periplasm] | several | - | - | -
deoxyinosine transport in via proton symport, periplasmatic | Deoxyinosine [periplasm] + H+ [periplasm] -> Deoxyinosine [cytosol] + H+ [cytosol] | several | - | - | -
2-deoxy-D-ribose diffusion extracellular to periplasm | 2-deoxy-D-ribose [extracellular space] <-> 2-deoxy-D-ribose [periplasm] | several | - | - | -
Deoxyribose transport via ABC system, periplasmatic | ATP [cytosol] + 2-deoxy-D-ribose [periplasm] + H2O [cytosol] -> ADP [cytosol] + 2-deoxy-D-ribose [cytosol] + H+ [cytosol] + phosphate [cytosol] | several | - | - | -
Deoxyuridine diffusion extracellular to periplasm | Deoxyuridine [extracellular space] <-> Deoxyuridine [periplasm] | several | - | - | -
deoxyuridine transport in via proton symport, periplasmatic | Deoxyuridine [periplasm] + H+ [periplasm] -> Deoxyuridine [cytosol] + H+ [cytosol] | several | - | - | -
ethanesulfonate diffusion extracellular to periplasm | ethanesulfonate [extracellular space] <-> ethanesulfonate [periplasm] | several | - | - | -
ethanesulfonate transport via ABC system, periplasmatic | ATP [cytosol] + ethanesulfonate [periplasm] + H2O [cytosol] -> ADP [cytosol] + ethanesulfonate [cytosol] + H+ [cytosol] + phosphate [cytosol] | several | - | - | -
ethanol diffusion extracellular to periplasm | Ethanol [extracellular space] <-> Ethanol [periplasm] | several | - | - | -
ethanol reversible transport via proton symport, periplasmatic | Ethanol [periplasm] + H+ [periplasm] <-> Ethanol [cytosol] + H+ [cytosol] | several | - | - | -
Fe2+ diffusion extracellular to periplasm | Fe2+ [extracellular space] <-> Fe2+ [periplasm] | several | - | - | -
iron (II) transport via ABC system, periplasmatic | ATP [cytosol] + Fe2+ [periplasm] + H2O [cytosol] -> ADP [cytosol] + Fe2+ [cytosol] + H+ [cytosol] + phosphate [cytosol] | several | - | - | -
Fe3+ diffusion extracellular to periplasm | Fe3+ [extracellular space] <-> Fe3+ [periplasm] | several | - | - | -
iron (III) transport via ABC system, periplasmatic | ATP [cytosol] + Fe3+ [periplasm] + H2O [cytosol] -> ADP [cytosol] + Fe3+ [cytosol] + H+ [cytosol] + phosphate [cytosol] | several | 3.6.3.30 | - | -
iron III transport, periplasmatic | Fe3+ [periplasm] -> Fe3+ [cytosol] | several | - | - | -
Ferrichrome diffusion extracellular to periplasm | Ferrichrome [extracellular space] <-> Ferrichrome [periplasm] | several | - | - | -
Ferrichrome transport via ABC module, periplasmatic | ATP [cytosol] + Ferrichrome [periplasm] + H2O [cytosol] -> ADP [cytosol] + Ferrichrome [cytosol] + H+ [cytosol] + phosphate [cytosol] | several | 3.6.3.34 | - | -
Folate diffusion extracellular to periplasm | Folate [extracellular space] <-> Folate [periplasm] | several | - | - | -
FOLt, periplasmatic | Folate [periplasm] + H+ [periplasm] <-> Folate [cytosol] + H+ [cytosol] | several | - | - | -
Formate diffusion extracellular to periplasm | Formate [extracellular space] <-> Formate [periplasm] | several | - | - | -
formate transport in via proton symport, periplasmatic | Formate [periplasm] + H+ [periplasm] <-> Formate [cytosol] + H+ [cytosol] | several | - | - | -
D-Fructose diffusion extracellular to periplasm | D-Fructose [extracellular space] <-> D-Fructose [periplasm] | several | - | - | -
D-fructose transport via PEP:Pyr PTS, periplasmatic | D-Fructose [periplasm] + Phosphoenolpyruvate [cytosol] -> D-Fructose 1-phosphate [cytosol] + Pyruvate [cytosol] | several | - | - | -
L-Fucose 1-phosphate diffusion extracellular to periplasm | L-Fucose 1-phosphate [extracellular space] <-> L-Fucose 1-phosphate [periplasm] | several | - | - | -
Fucose 1-phosphate transport via phosphate antiport, periplasmatic | L-Fucose 1-phosphate [periplasm] + 2 phosphate [cytosol] <-> L-Fucose 1-phosphate [cytosol] + 2 phosphate [periplasm] | several | - | - | -
Fumarate diffusion extracellular to periplasm | Fumarate [extracellular space] <-> Fumarate [periplasm] | several | - | - | -
Fumarate transport via proton symport (2 H), periplasmatic | Fumarate [periplasm] + 2 H+ [periplasm] -> Fumarate [cytosol] + 2 H+ [cytosol] | several | - | - | -
fumarate reversible transport via symport, periplasmatic | Fumarate [periplasm] + H+ [periplasm] <-> Fumarate [cytosol] + H+ [cytosol] | several | - | - | -
D-Glucose 6-phosphate diffusion extracellular to periplasm | D-Glucose 6-phosphate [extracellular space] <-> D-Glucose 6-phosphate [periplasm] | several | - | - | -
Glucose-6-phosphate transport via phosphate antiport, periplasmatic | D-Glucose 6-phosphate [periplasm] + 2 phosphate [cytosol] -> D-Glucose 6-phosphate [cytosol] + 2 phosphate [periplasm] | several | - | - | -
D-Galactonate diffusion extracellular to periplasm | D-Galactonate [extracellular space] <-> D-Galactonate [periplasm] | several | - | - | -
D-galactonate transport via proton symport, reversible, periplasmatic | D-Galactonate [periplasm] + H+ [periplasm] <-> D-Galactonate [cytosol] + H+ [cytosol] | several | - | - | -
D-Galactarate diffusion extracellular to periplasm | D-Galactarate [extracellular space] <-> D-Galactarate [periplasm] | several | - | - | -
galactarate transport in via proton symport, periplasmatic | D-Galactarate [periplasm] + H+ [periplasm] <-> D-Galactarate [cytosol] + H+ [cytosol] | several | - | - | -
galactitol diffusion extracellular to periplasm | galactitol [extracellular space] <-> galactitol [periplasm] | several | - | - | -
Galactitol transport via PEP:Pyr PTS, periplasmatic | galactitol [periplasm] + Phosphoenolpyruvate [cytosol] -> Galactitol 1-phosphate [cytosol] + Pyruvate [cytosol] | several | - | - | -
galacturonate transport in via proton symport, periplasmatic | D-Galacturonate [cytosol] + H+ [cytosol] <-> D-Galacturonate [periplasm] + H+ [periplasm] | several | - | - | -
D-Galacturonate diffusion extracellular to periplasm | D-Galacturonate [extracellular space] <-> D-Galacturonate [periplasm] | several | - | - | -
D-Galactose diffusion extracellular to periplasm | D-Galactose [extracellular space] <-> D-Galactose [periplasm] | several | - | - | -
D-galactose transport via ABC system, periplasmatic | ATP [cytosol] + D-Galactose [periplasm] + H2O [cytosol] -> ADP [cytosol] + D-Galactose [cytosol] + H+ [cytosol] + phosphate [cytosol] | several | 3.6.3.17 | - | -
D-Galactose Transport via Proton Symport, periplasmatic | D-Galactose [periplasm] + 2 H+ [periplasm] <-> D-Galactose [cytosol] + 2 H+ [cytosol] | several | - | - | -
D-Glucosamine diffusion extracellular to periplasm | D-Glucosamine [extracellular space] <-> D-Glucosamine [periplasm] | several | - | - | -
D-glucosamine transport via PEP:Pyr PTS, periplasmatic | D-Glucosamine [periplasm] + Phosphoenolpyruvate [cytosol] -> D-Glucosamine 6-phosphate [cytosol] + Pyruvate [cytosol] | several | - | - | -
glucosamine transport (proton symport), periplasmatic | D-Glucosamine [periplasm] + H+ [periplasm] <-> D-Glucosamine [cytosol] + H+ [cytosol] | several | - | - | -
glycolaldehyde diffusion extracellular to periplasm | glycolaldehyde [extracellular space] <-> glycolaldehyde [periplasm] | several | - | - | -
Glycoaldehydye reversible transport, periplasmatic | glycolaldehyde [periplasm] <-> glycolaldehyde [cytosol] | several | - | - | -
D-gluconate diffusion extracellular to periplasm | D-gluconate [extracellular space] <-> D-gluconate [periplasm] | several | - | - | -
D-gluconate transport via proton symport, reversible, periplasmatic | D-gluconate [periplasm] + H+ [periplasm] <-> D-gluconate [cytosol] + H+ [cytosol] | several | - | - | -
D-glucarate(2-) diffusion extracellular to periplasm | D-glucarate(2-) [extracellular space] <-> D-glucarate(2-) [periplasm] | several | - | - | -
glucarate transport in via proton symport, periplasmatic | D-glucarate(2-) [periplasm] + H+ [periplasm] <-> D-glucarate(2-) [cytosol] + H+ [cytosol] | several | - | - | -
D-glucuronate diffusion extracellular to periplasm | D-glucuronate [extracellular space] <-> D-glucuronate [periplasm] | several | - | - | -
glucuronate transport in via proton symport, periplasmatic | D-glucuronate [periplasm] + H+ [periplasm] <-> D-glucuronate [cytosol] + H+ [cytosol] | several | - | - | -
D-glucose diffusion extracellular to periplasm | D-glucose [extracellular space] <-> D-glucose [periplasm] | several | - | - | -
D-glucose transport via ABC system, periplasmatic | ATP [cytosol] + D-glucose [periplasm] + H2O [cytosol] -> ADP [cytosol] + D-glucose [cytosol] + H+ [cytosol] + phosphate [cytosol] | several | 3.6.3.17 | - | -
D-glucose transport via PEP:Pyr PTS, periplasmatic | D-glucose [periplasm] + Phosphoenolpyruvate [cytosol] -> D-Glucose 6-phosphate [cytosol] + Pyruvate [cytosol] | several | - | - | -
L-glutamine diffusion extracellular to periplasm | L-glutamine [extracellular space] <-> L-glutamine [periplasm] | several | - | - | -
L-glutamine transport via ABC system, periplasmatic | ATP [cytosol] + L-glutamine [periplasm] + H2O [cytosol] -> ADP [cytosol] + L-glutamine [cytosol] + H+ [cytosol] + phosphate [cytosol] | several | 3.6.3.21 | - | -
L-glutamate diffusion extracellular to periplasm | L-glutamate [extracellular space] <-> L-glutamate [periplasm] | several | - | - | -
L-glutamate transport via ABC system, periplasmatic | ATP [cytosol] + L-glutamate [periplasm] + H2O [cytosol] -> ADP [cytosol] + L-glutamate [cytosol] + H+ [cytosol] + phosphate [cytosol] | several | 3.6.3.21 | - | -
L-glutamate transport via proton symport, reversible, periplasmatic | L-glutamate [periplasm] + H+ [periplasm] <-> L-glutamate [cytosol] + H+ [cytosol] | several | - | - | -
Major Facilitator (Mfs) Tcdb:2.A.18.6.3, periplasmatic | L-glutamate [periplasm] + Sodium [periplasm] -> L-glutamate [cytosol] + Sodium [cytosol] | several | - | - | -
Glycyl-L-asparagine diffusion extracellular to periplasm | Glycyl-L-asparagine [extracellular space] <-> Glycyl-L-asparagine [periplasm] | several | - | - | -
Glycyl-L-asparagine transport via ABC system, periplasmatic | ATP [cytosol] + Glycyl-L-asparagine [periplasm] + H2O [cytosol] -> ADP [cytosol] + Glycyl-L-asparagine [cytosol] + H+ [cytosol] + phosphate [cytosol] | several | - | - | -
Glycyl-L-aspartate diffusion extracellular to periplasm | Glycyl-L-aspartate [extracellular space] <-> Glycyl-L-aspartate [periplasm] | several | - | - | -
Glycyl-L-aspartate transport via ABC system, periplasmatic | ATP [cytosol] + Glycyl-L-aspartate [periplasm] + H2O [cytosol] -> ADP [cytosol] + Glycyl-L-aspartate [cytosol] + H+ [cytosol] + phosphate [cytosol] | several | - | - | -
glycine betaine diffusion extracellular to periplasm | glycine betaine [extracellular space] <-> glycine betaine [periplasm] | several | - | - | -
Glycine betaine transport via ABC system, periplasmatic | ATP [cytosol] + glycine betaine [periplasm] + H2O [cytosol] -> ADP [cytosol] + glycine betaine [cytosol] + H+ [cytosol] + phosphate [cytosol] | several | - | - | -
Glycerol 3-phosphate diffusion extracellular to periplasm | Glycerol 3-phosphate [extracellular space] <-> Glycerol 3-phosphate [periplasm] | several | - | - | -
sn-Glycerol 3-phosphate transport via ABC system, periplasmatic | ATP [cytosol] + Glycerol 3-phosphate [periplasm] + H2O [cytosol] -> ADP [cytosol] + Glycerol 3-phosphate [cytosol] + H+ [cytosol] + phosphate [cytosol] | several | 3.6.3.20 | - | -
glycerol-3-phosphate transport in via proton symport irreversible, periplasmatic | Glycerol 3-phosphate [periplasm] + H+ [periplasm] -> Glycerol 3-phosphate [cytosol] + H+ [cytosol] | several | - | - | -
Gly-Cys diffusion extracellular to periplasm | Gly-Cys [extracellular space] <-> Gly-Cys [periplasm] | several | - | - | -
Gly-Cys ABC transporter, periplasmatic | ATP [cytosol] + Gly-Cys [periplasm] + H2O [cytosol] -> ADP [cytosol] + Gly-Cys [cytosol] + H+ [cytosol] + phosphate [cytosol] | several | - | - | -

Subsystem: Transport, periplasmatic